DTDP-L-rhamnose biosynthesis in Acetobacter lovaniensis

Class: Carbohydrate biosynthesis. Proteins placed by automatic annotation (unreviewed entries).

Member: dTDP-4-dehydrorhamnose 3,5-epimerase (EC 5.1.3.13). Genes: HNR55_001783 (A0A841QFP7)
  dTDP-4-dehydro-6-deoxy-alpha-D-glucose = dTDP-4-dehydro-beta-L-rhamnose [RHEA:16969]
